UDP-alpha-D-glucuronate biosynthesis in Cryobacterium frigoriphilum

Class: Nucleotide-sugar biosynthesis. Proteins placed by automatic annotation (unreviewed entries).

Sub-pathway: UDP-alpha-D-glucuronate from UDP-alpha-D-glucose
Step 1 of 1: UDP-glucose 6-dehydrogenase (EC 1.1.1.22). Genes: E3T55_05170 (A0A4V3IRT8)
  UDP-alpha-D-glucose + 2 NAD(+) + H2O = UDP-alpha-D-glucuronate + 2 NADH + 3 H(+) [RHEA:23596]
